# Cytoskeleton organisation > microfilament network > actin polymerisation > Arp2/3 actin polymerization initiation complex > component Arp2

Organism: Asparagus officinalis
Source: MapMan bin assignment (PLAZA 5.0)

Genes assigned to this bin (1):
- evm.TU.AsparagusV1_02.1156.V1.1

Identifier: 20.2.2.1.1
Parent bin: Cytoskeleton organisation > microfilament network > actin polymerisation > Arp2/3 actin polymerization initiation complex
